Nucleotide excision repair - Streptomyces albidicamelliae
KEGG pathway sabd03420
Organism: Streptomyces albidicamelliae (Prokaryotes > Bacteria > Actinomycetota > Streptomyces)
The steps and any description are KEGG's general ones. This genome's genes are matched to them by orthology.
Only part of this genome's gene assignments is listed here.
Class: Genetic Information Processing > Replication and repair

Nucleotide excision repair (NER) is a mechanism to recognize and repair bulky DNA damage caused by compounds, environmental carcinogens, and exposure to UV-light. In humans hereditary defects in the NER pathway are linked to at least three diseases: xeroderma pigmentosum (XP), Cockayne syndrome (CS), and trichothiodystrophy (TTD). The repair of damaged DNA involves at least 30 polypeptides within two different sub-pathways of NER known as transcription-coupled repair (TCR-NER) and global genome repair (GGR-NER). TCR refers to the expedited repair of lesions located in the actively transcribed strand of genes by RNA polymerase II (RNAP II). In GGR-NER the first step of damage recognition involves XPC-hHR23B complex together with XPE complex (in prokaryotes, uvrAB complex). The following steps of GGR-NER and TCR-NER are similar.

## Genes
- ligA (N8I86_26520): DNA ligase (NAD+) [K01972; EC 6.5.1.2]
- polA (N8I86_11165): DNA polymerase I [K02335; EC 2.7.7.7]
- uvrB (N8I86_10955): excinuclease ABC subunit B [K03702]
- uvrC (N8I86_10870): excinuclease ABC subunit C [K03703]
- mfd (N8I86_22780): transcription-repair coupling factor (superfamily II helicase) [K03723; EC 5.6.2.4]
